N-acetylneuraminate metabolism in Amazonocrinis nigriterrae CENA67

Class: Amino-sugar metabolism. Proteins placed by automatic annotation (unreviewed entries).

Other members. Genes: I8748_09380 (A0A8J7HRX0)
